Organism: Chlamydomonas eustigma. Proteins placed by automatic annotation (unreviewed entries).

Sub-pathway: L-threonine from L-aspartate
Step 1 of 5: aspartate kinase (EC 2.7.2.4). Genes: CEUSTIGMA_g11048.t1 (A0A250XKM1)
  L-aspartate + ATP = 4-phospho-L-aspartate + ADP [RHEA:23776]
Step 1 of 5: aspartate kinase (EC 2.7.2.4); homoserine dehydrogenase (EC 1.1.1.3). Genes: CEUSTIGMA_g2667.t1 (A0A250WWJ1)
  L-aspartate + ATP = 4-phospho-L-aspartate + ADP [RHEA:23776]
  L-homoserine + NADP(+) = L-aspartate 4-semialdehyde + NADPH + H(+) [RHEA:15761]
Step 2 of 5: aspartate-semialdehyde dehydrogenase (EC 1.2.1.11). Genes: CEUSTIGMA_g7570.t1 (A0A250XB80)
  L-aspartate 4-semialdehyde + phosphate + NADP(+) = 4-phospho-L-aspartate + NADPH + H(+) [RHEA:24284]
Step 3 of 5: homoserine dehydrogenase (EC 1.1.1.3). Genes: CEUSTIGMA_g4550.t1 (A0A250X1X9)
  L-homoserine + NADP(+) = L-aspartate 4-semialdehyde + NADPH + H(+) [RHEA:15761]
Step 4 of 5: homoserine kinase (EC 2.7.1.39). Genes: CEUSTIGMA_g12921.t1 (A0A250XR21)
  L-homoserine + ATP = O-phospho-L-homoserine + ADP + H(+) [RHEA:13985]

Pathway: L-threonine biosynthesis (amino-acid biosynthesis) in Chlamydomonas eustigma.
